Pathway: ErbB signaling pathway - Myxocyprinus asiaticus (Chinese sucker)
KEGG pathway masi04012
Organism: Myxocyprinus asiaticus (Chinese sucker) (Eukaryotes > Animals > Fishes > Cypriniformes)
Derived from the reference map by orthology, which does not show that the pathway is active here.
Class: Environmental Information Processing > Signal transduction

[Interactions and regulation (reference wiring, genes placed by orthology)]
- egf/127412934 [EGF] activates 127434636 [EGFR]/127441072 [EGFR]/127442004 [EGFR].
- 127434636 [EGFR]/127441072 [EGFR]/127442004 [EGFR] activates plcg1 group (plcg1, plcg2, 127419780 [PLCG1], 127417260 [PLCG2]), stat5b/127450492 [STAT5B]/127452374 [STAT5B], crk group (crk, 127428888 [CRK], 127430284 [CRK], 127430741 [CRK]) and 127452900 [SHC1] group (127452900 [SHC1], 127453838 [SHC1], 127438117 [SHC2], 127439285 [SHC2], 127429246 [SHC3], 127430834 [SHC3]) by phosphorylation.
- 127434636 [EGFR]/127441072 [EGFR]/127442004 [EGFR] activates src/127419990 [SRC] and 127446600 [GRB2] group (127446600 [GRB2], 127449036 [GRB2], 127450046 [GRB2], 127452074 [GRB2]).
- plcg1 group is linked to camk2d1 group (camk2d1, camk2b1, 127412494 [CAMK2], 127414196 [CAMK2], 127419600 [CAMK2], 127422841 [CAMK2], 127426935 [CAMK2], 127429136 [CAMK2], 127430666 [CAMK2], 127432576 [CAMK2], 127433900 [CAMK2], 127443398 [CAMK2], 127445284 [CAMK2], 127454165 [CAMK2]) via D-myo-Inositol 1,4,5-trisphosphate.
- plcg1 group is linked to prkcaa group (prkcaa, prkcba, 127450329 [PRKCA], 127452151 [PRKCA], 127445425 [PRKCB], 127451031 [PRKCB], 127451229 [PRKCB], 127453517 [PRKCG], 127453734 [PRKCG]) via Diacylglycerol.
- src/127419990 [SRC] activates ptk2aa group (ptk2aa, ptk2ab, 127420662 [PTK2], 127454507 [PTK2]) by phosphorylation.
- crk group activates abl1 group (abl1, abl2, 127422653 [ABL1], 127424466 [ABL2]).
- 127452900 [SHC1] group activates 127446600 [GRB2] group.
- 127446600 [GRB2] group activates 127411634 [SOS] group (127411634 [SOS], 127413882 [SOS], 127426466 [SOS], 127428111 [SOS]).
- 127411634 [SOS] group activates 127436084 [HRAS] group (127436084 [HRAS], 127437085 [HRAS], 127443565 [HRAS], 127452252 [HRAS], 127436201 [KRAS], 127437280 [KRAS], 127450507 [KRAS], 127451777 [KRAS], 127415059 [NRAS], 127423940 [NRAS]).
- 127436084 [HRAS] group activates braf group (braf, raf1a, raf1b, araf, 127436383 [BRAF], 127419567 [RAF1], 127436698 [ARAF]).
- braf group activates map2k2b group (map2k2b, 127417241 [MAP2K1], 127456003 [MAP2K1], 127438106 [MAP2K2], 127439045 [MAP2K2]) by phosphorylation.
- map2k2b group activates mapk1 group (mapk1, 127439682 [ERK], 127450482 [ERK], 127451450 [ERK]) by phosphorylation.
- mapk1 group activates mycb group (mycb, 127431776 [MYC], 127434738 [MYC], 127441502 [MYC]) and 127415035 [ELK1]/127424615 [ELK1] by phosphorylation.
- 127446600 [GRB2] group activates 127443886 [GAB1]/127444835 [GAB1].
- 127443886 [GAB1]/127444835 [GAB1] activates pik3cd group (pik3cd, pik3r3b, 127419549 [PIK3CA_B_D], 127419818 [PIK3CA_B_D], 127420056 [PIK3CA_B_D], 127422253 [PIK3CA_B_D], 127425899 [PIK3CA_B_D], 127428087 [PIK3CA_B_D], 127429484 [PIK3CA_B_D], 127419178 [PIK3R1_2_3], 127433853 [PIK3R1_2_3], 127440526 [PIK3R1_2_3], 127442587 [PIK3R1_2_3], 127448746 [PIK3R1_2_3]).
- pik3cd group is linked to akt1 group (akt1, 127410715 [AKT], 127411771 [AKT], 127413674 [AKT], 127415836 [AKT], 127416893 [AKT], 127433087 [AKT], 127433824 [AKT], 127444251 [AKT], 127444559 [AKT], 127456456 [AKT], 127456734 [AKT]) via Phosphatidylinositol-3,4,5-trisphosphate.
- akt1 group activates mtor by phosphorylation.
- akt1 group inhibits bada/badb, gsk3ba group (gsk3ba, 127444093 [GSK3B], 127445310 [GSK3B], 127448192 [GSK3B]) and 127436376 [CDKN1B] by phosphorylation.
- mtor activates rps6kb1b/rps6kb1a/127422644 [RPS6KB] by phosphorylation.
- mtor inhibits 127428661 [EIF4EBP1]/127431132 [EIF4EBP1] by phosphorylation.
- 127434636 [EGFR]/127441072 [EGFR]/127442004 [EGFR] activates plcg1 group, 127421729 [CBL] group (127421729 [CBL], 127429782 [CBL], 127432511 [CBLB], 127433787 [CBLB]), stat5b/127450492 [STAT5B]/127452374 [STAT5B] and crk group by phosphorylation.
- 127434636 [EGFR]/127441072 [EGFR]/127442004 [EGFR] activates src/127419990 [SRC] and 127446600 [GRB2] group.
- 127434636 [EGFR]/127441072 [EGFR]/127442004 [EGFR] acts indirectly on nck1a.
- nck1a activates pak1 group (pak1, pak2b, pak4, pak5, 127416914 [PAK1], 127438821 [PAK2], 127441563 [PAK2], 127442224 [PAK2], 127417114 [PAK3], 127433944 [PAK3], 127430262 [PAK4], 127409626 [PAK5], 127409639 [PAK6], 127410698 [PAK6], 127416307 [PAK6], 127455177 [PAK6]).
- pak1 group acts indirectly on map2k4b group (map2k4b, map2k4a, map2k7, 127427504 [MAP2K4], 127451998 [MAP2K4], 127444884 [MAP2K7]).
- map2k4b group activates mapk8a group (mapk8a, mapk9, 127413972 [JNK], 127423091 [JNK], 127426968 [JNK], 127428642 [JNK], 127430781 [JNK], 127431115 [JNK]) by phosphorylation.
- mapk8a group activates 127410395 [JUN] group (127410395 [JUN], 127416105 [JUN], 127423532 [JUN], 127433363 [JUN]) and 127415035 [ELK1]/127424615 [ELK1] by phosphorylation.
- 127446110 [TGFA]/127449132 [TGFA] activates 127434636 [EGFR]/127441072 [EGFR]/127442004 [EGFR].
- hbegfa activates 127434636 [EGFR]/127441072 [EGFR]/127442004 [EGFR], the complex of erbb4b group (erbb4b, 127444344 [ERBB4], 127444346 [ERBB4], 127445109 [ERBB4], 127445110 [ERBB4], 127448480 [ERBB4]) + erbb4b group and erbb4b group.
- erbb4b group activates 127452900 [SHC1] group by phosphorylation.
- erbb4b group activates 127446600 [GRB2] group and pik3cd group.
- erbb4b group activates stat5b/127450492 [STAT5B]/127452374 [STAT5B] by phosphorylation.
- 127422905 [ERBB2]/127427097 [ERBB2] activates 127452900 [SHC1] group by phosphorylation.
- 127422905 [ERBB2]/127427097 [ERBB2] activates 127446600 [GRB2] group.
- The complex of erbb3a/127419456 [ERBB3]/127420073 [ERBB3] + 127422905 [ERBB2]/127427097 [ERBB2] activates 127452900 [SHC1] group by phosphorylation.
- The complex of erbb3a/127419456 [ERBB3]/127420073 [ERBB3] + 127422905 [ERBB2]/127427097 [ERBB2] activates 127446600 [GRB2] group.
- erbb3a/127419456 [ERBB3]/127420073 [ERBB3] activates pik3cd group.
- The complex of erbb4b group + 127422905 [ERBB2]/127427097 [ERBB2] activates 127452900 [SHC1] group by phosphorylation.
- The complex of erbb4b group + 127422905 [ERBB2]/127427097 [ERBB2] activates 127446600 [GRB2] group and pik3cd group.

[Genes]
- pik3cd (127419506): phosphatidylinositol 4,5-bisphosphate 3-kinase catalytic subunit delta isoform [K00922; EC 2.7.1.153]
- 127419549: phosphatidylinositol 4,5-bisphosphate 3-kinase catalytic subunit alpha isoform-like isoform X1 [K00922; EC 2.7.1.153]
- 127419818: phosphatidylinositol 4,5-bisphosphate 3-kinase catalytic subunit alpha isoform-like [K00922; EC 2.7.1.153]
- 127420056: phosphatidylinositol 4,5-bisphosphate 3-kinase catalytic subunit delta isoform-like isoform X1 [K00922; EC 2.7.1.153]
- 127422253: phosphatidylinositol 4,5-bisphosphate 3-kinase catalytic subunit beta isoform-like isoform X1 [K00922; EC 2.7.1.153]
- 127425899: phosphatidylinositol 4,5-bisphosphate 3-kinase catalytic subunit alpha isoform [K00922; EC 2.7.1.153]
- 127428087: phosphatidylinositol 4,5-bisphosphate 3-kinase catalytic subunit alpha isoform-like [K00922; EC 2.7.1.153]
- 127429484: phosphatidylinositol 4,5-bisphosphate 3-kinase catalytic subunit beta isoform-like isoform X1 [K00922; EC 2.7.1.153]
- plcg1 (127418877): 1-phosphatidylinositol 4,5-bisphosphate phosphodiesterase gamma-1 isoform X1 [K01116; EC 3.1.4.11]
- 127419780: 1-phosphatidylinositol 4,5-bisphosphate phosphodiesterase gamma-1-like isoform X1 [K01116; EC 3.1.4.11]
- bada (127430503): bcl2-associated agonist of cell death [K02158]
- badb (127445216): BCL2 associated agonist of cell death b isoform X1 [K02158]
- 127419178: phosphatidylinositol 3-kinase regulatory subunit alpha isoform X1 [K02649]
- 127433853: phosphatidylinositol 3-kinase regulatory subunit alpha-like isoform X1 [K02649]
- 127440526: phosphatidylinositol 3-kinase regulatory subunit gamma-like isoform X1 [K02649]
- 127442587: phosphatidylinositol 3-kinase regulatory subunit gamma-like isoform X1 [K02649]
- pik3r3b (127446660): phosphoinositide-3-kinase, regulatory subunit 3b (gamma) isoform X1 [K02649]
- 127448746: phosphatidylinositol 3-kinase regulatory subunit gamma-like isoform X1 [K02649]
- prkcaa (127449253): protein kinase C, alpha, a [K02677; EC 2.7.11.13]
- 127450329: protein kinase C alpha type-like isoform X1 [K02677; EC 2.7.11.13]
- 127452151: protein kinase C alpha type-like isoform X1 [K02677; EC 2.7.11.13]
- 127436084: GTPase HRas-like isoform X1 [K02833]
- 127437085: GTPase HRas-like [K02833]
- 127443565: GTPase HRas-like [K02833]
- 127452252: GTPase HRas [K02833]
- 127444093: glycogen synthase kinase-3 beta-like [K03083; EC 2.7.11.26]
- 127445310: glycogen synthase kinase-3 beta-like [K03083; EC 2.7.11.26]
- gsk3ba (127447073): glycogen synthase kinase-3 beta isoform X1 [K03083; EC 2.7.11.26]
- 127448192: glycogen synthase kinase-3 beta-like isoform X1 [K03083; EC 2.7.11.26]
- 127411634: son of sevenless [K03099]
- 127413882: son of sevenless [K03099]
- 127426466: son of sevenless [K03099]
- 127428111: son of sevenless [K03099]
- 127412934: epidermal growth factor [K04357]
- egf (127418317): epidermal growth factor [K04357]
- 127434636: epidermal growth factor receptor-like isoform X1 [K04361; EC 2.7.10.1]
- 127441072: epidermal growth factor receptor-like [K04361; EC 2.7.10.1]
- 127442004: epidermal growth factor receptor-like [K04361; EC 2.7.10.1]
- 127446600: growth factor receptor-bound protein 2 [K04364]
- 127449036: growth factor receptor-bound protein 2 [K04364]
- 127450046: growth factor receptor-bound protein 2 [K04364]
- 127452074: growth factor receptor-bound protein 2 [K04364]
- braf (127434962): serine/threonine-protein kinase B-raf isoform X1 [K04365; EC 2.7.11.1]
- 127436383: serine/threonine-protein kinase B-raf-like isoform X1 [K04365; EC 2.7.11.1]
- 127419567: RAF proto-oncogene serine/threonine-protein kinase-like isoform X1 [K04366; EC 2.7.11.1]
- raf1a (127419674): raf-1 proto-oncogene, serine/threonine kinase a isoform X1 [K04366; EC 2.7.11.1]
- raf1b (127425942): RAF proto-oncogene serine/threonine-protein kinase [K04366; EC 2.7.11.1]
- 127417241: dual specificity mitogen-activated protein kinase kinase 1 isoform X1 [K04368; EC 2.7.12.2]
- 127456003: dual specificity mitogen-activated protein kinase kinase 1-like [K04368; EC 2.7.12.2]
- 127438106: dual specificity mitogen-activated protein kinase kinase 2 [K04369; EC 2.7.12.2]
- 127439045: dual specificity mitogen-activated protein kinase kinase 2-like [K04369; EC 2.7.12.2]
- map2k2b (127441351): dual specificity mitogen-activated protein kinase kinase 2b isoform X1 [K04369; EC 2.7.12.2]
- mapk1 (127430464): mitogen-activated protein kinase 1 [K04371; EC 2.7.11.24]
- 127439682: mitogen-activated protein kinase 1 [K04371; EC 2.7.11.24]
- 127450482: mitogen-activated protein kinase 1-like [K04371; EC 2.7.11.24]
- 127451450: mitogen-activated protein kinase 1-like [K04371; EC 2.7.11.24]
- 127415035: ETS domain-containing protein Elk-1-like isoform X1 [K04375]
- 127424615: ETS domain-containing protein Elk-1-like isoform X1 [K04375]
- 127431776: transcriptional regulator Myc-like isoform X1 [K04377]
- 127434738: transcriptional regulator Myc-2 [K04377]
- 127441502: transcriptional regulator Myc-B-like [K04377]
- mycb (127442144): transcriptional regulator Myc-B [K04377]
- 127416914: serine/threonine-protein kinase PAK 1-like [K04409; EC 2.7.11.1]
- pak1 (127456036): serine/threonine-protein kinase PAK 1 [K04409; EC 2.7.11.1]
- pak2b (127438221): serine/threonine-protein kinase PAK 2b isoform X1 [K04410; EC 2.7.11.1]
- 127438821: serine/threonine-protein kinase PAK 2-like isoform X1 [K04410; EC 2.7.11.1]
- 127441563: serine/threonine-protein kinase PAK 2-like [K04410; EC 2.7.11.1]
- 127442224: serine/threonine-protein kinase PAK 2-like [K04410; EC 2.7.11.1]
- map2k4b (127423069): dual specificity mitogen-activated protein kinase kinase 4b isoform X1 [K04430; EC 2.7.12.2]
- 127427504: dual specificity mitogen-activated protein kinase kinase 4 isoform X1 [K04430; EC 2.7.12.2]
- map2k4a (127449868): dual specificity mitogen-activated protein kinase kinase 4a isoform X1 [K04430; EC 2.7.12.2]
- 127451998: dual specificity mitogen-activated protein kinase kinase 4-like isoform X1 [K04430; EC 2.7.12.2]
- map2k7 (127443673): dual specificity mitogen-activated protein kinase kinase 7 isoform X1 [K04431; EC 2.7.12.2]
- 127444884: dual specificity mitogen-activated protein kinase kinase 7-like isoform X1 [K04431; EC 2.7.12.2]
- crk (127422331): C-crk adapter molecule crk [K04438]
- 127428888: C-crk adapter molecule crk [K04438]
- 127430284: C-crk adapter molecule crk [K04438]
- 127430741: C-crk adapter molecule crk [K04438]
- mapk8a (127412122): mitogen-activated protein kinase 8 isoform X1 [K04440; EC 2.7.11.24]
- 127413972: mitogen-activated protein kinase 8B isoform X1 [K04440; EC 2.7.11.24]
- 127423091: mitogen-activated protein kinase 8 isoform X1 [K04440; EC 2.7.11.24]
- 127426968: mitogen-activated protein kinase 8-like isoform X1 [K04440; EC 2.7.11.24]
- 127428642: mitogen-activated protein kinase 10-like isoform X1 [K04440; EC 2.7.11.24]
- mapk9 (127428709): mitogen-activated protein kinase 9 isoform X1 [K04440; EC 2.7.11.24]
- 127430781: mitogen-activated protein kinase 10 isoform X1 [K04440; EC 2.7.11.24]
- 127431115: mitogen-activated protein kinase 9-like [K04440; EC 2.7.11.24]
- 127410395: transcription factor Jun-like [K04448]
- 127416105: transcription factor Jun-like [K04448]
- 127423532: transcription factor Jun-like [K04448]
- 127433363: transcription factor Jun-like [K04448]
- 127410715: RAC-alpha serine/threonine-protein kinase-like isoform X1 [K04456; EC 2.7.11.1]
- 127411771: RAC-gamma serine/threonine-protein kinase [K04456; EC 2.7.11.1]
- 127413674: RAC-gamma serine/threonine-protein kinase-like isoform X1 [K04456; EC 2.7.11.1]
- 127415836: RAC-alpha serine/threonine-protein kinase-like isoform X1 [K04456; EC 2.7.11.1]
- 127416893: RAC-beta serine/threonine-protein kinase [K04456; EC 2.7.11.1]
- 127433087: RAC-beta serine/threonine-protein kinase-like [K04456; EC 2.7.11.1]
- 127433824: RAC-beta serine/threonine-protein kinase-like isoform X1 [K04456; EC 2.7.11.1]
- 127444251: RAC-gamma serine/threonine-protein kinase-like [K04456; EC 2.7.11.1]
- 127444559: RAC-gamma serine/threonine-protein kinase-like isoform X1 [K04456; EC 2.7.11.1]
- akt1 (127455191): RAC-alpha serine/threonine-protein kinase isoform X1 [K04456; EC 2.7.11.1]
- 127456456: RAC-beta serine/threonine-protein kinase-like [K04456; EC 2.7.11.1]
- 127456734: RAC-alpha serine/threonine-protein kinase-like isoform X1 [K04456; EC 2.7.11.1]
- 127412494: calcium/calmodulin-dependent protein kinase type II subunit gamma-like isoform X1 [K04515; EC 2.7.11.17]
- 127414196: calcium/calmodulin-dependent protein kinase type II subunit gamma-like isoform X1 [K04515; EC 2.7.11.17]
- 127419600: calcium/calmodulin-dependent protein kinase type II subunit gamma-like isoform X1 [K04515; EC 2.7.11.17]
- 127422841: calcium/calmodulin-dependent protein kinase type II subunit gamma-like isoform X1 [K04515; EC 2.7.11.17]
- camk2d1 (127426527): calcium/calmodulin-dependent protein kinase type II delta 1 chain isoform X1 [K04515; EC 2.7.11.17]
- 127426935: calcium/calmodulin-dependent protein kinase type II subunit gamma-like isoform X1 [K04515; EC 2.7.11.17]
- 127429136: calcium/calmodulin-dependent protein kinase type II subunit alpha isoform X1 [K04515; EC 2.7.11.17]
- 127430666: calcium/calmodulin-dependent protein kinase type II subunit alpha-like isoform X1 [K04515; EC 2.7.11.17]
- 127432576: calcium/calmodulin-dependent protein kinase type II subunit beta-like isoform X1 [K04515; EC 2.7.11.17]
- camk2b1 (127432635): calcium/calmodulin-dependent protein kinase (CaM kinase) II beta 1 isoform X1 [K04515; EC 2.7.11.17]
- 127433900: calcium/calmodulin-dependent protein kinase type II subunit beta isoform X1 [K04515; EC 2.7.11.17]
- 127443398: calcium/calmodulin-dependent protein kinase type II delta 2 chain-like isoform X1 [K04515; EC 2.7.11.17]
- 127445284: calcium/calmodulin-dependent protein kinase type II delta 2 chain isoform X1 [K04515; EC 2.7.11.17]
- 127454165: calcium/calmodulin-dependent protein kinase type II delta 1 chain isoform X1 [K04515; EC 2.7.11.17]
- 127422644: ribosomal protein S6 kinase beta-1-like [K04688; EC 2.7.11.1]
- rps6kb1b (127429953): ribosomal protein S6 kinase beta-1 [K04688; EC 2.7.11.1]
- rps6kb1a (127433791): ribosomal protein S6 kinase beta-1 isoform X1 [K04688; EC 2.7.11.1]
- 127421729: E3 ubiquitin-protein ligase CBL-like isoform X1 [K04707; EC 2.3.2.27]
- 127429782: E3 ubiquitin-protein ligase CBL-like isoform X1 [K04707; EC 2.3.2.27]
- 127422905: receptor tyrosine-protein kinase erbB-2-like isoform X1 [K05083; EC 2.7.10.1]
- 127427097: receptor tyrosine-protein kinase erbB-2-like [K05083; EC 2.7.10.1]
- 127419456: receptor tyrosine-protein kinase erbB-3-like [K05084; EC 2.7.10.1]
- 127420073: receptor tyrosine-protein kinase erbB-3-like [K05084; EC 2.7.10.1]
- erbb3a (127446695): receptor tyrosine-protein kinase erbB-3a [K05084; EC 2.7.10.1]
- 127444344: receptor tyrosine-protein kinase erbB-4-like [K05085; EC 2.7.10.1]
- 127444346: receptor tyrosine-protein kinase erbB-4-like [K05085; EC 2.7.10.1]
- 127445109: receptor tyrosine-protein kinase erbB-4-like [K05085; EC 2.7.10.1]
- 127445110: receptor tyrosine-protein kinase erbB-4-like [K05085; EC 2.7.10.1]
- erbb4b (127446759): receptor tyrosine-protein kinase erbB-4 [K05085; EC 2.7.10.1]
- 127448480: receptor tyrosine-protein kinase erbB-4-like [K05085; EC 2.7.10.1]
- src (127418784): proto-oncogene tyrosine-protein kinase Src isoform X1 [K05704; EC 2.7.10.2]
- 127419990: proto-oncogene tyrosine-protein kinase Src-like isoform X1 [K05704; EC 2.7.10.2]
- 127420662: focal adhesion kinase 1-like isoform X1 [K05725; EC 2.7.10.2]
- ptk2aa (127425225): protein tyrosine kinase 2aa isoform X1 [K05725; EC 2.7.10.2]
- ptk2ab (127452819): focal adhesion kinase 1 isoform X1 [K05725; EC 2.7.10.2]
- 127454507: focal adhesion kinase 1-like isoform X1 [K05725; EC 2.7.10.2]
- 127417114: serine/threonine-protein kinase PAK 3-like isoform X1 [K05733; EC 2.7.11.1]
- 127433944: serine/threonine-protein kinase PAK 3 isoform X1 [K05733; EC 2.7.11.1]
- pak4 (127422551): serine/threonine-protein kinase PAK 4 [K05734; EC 2.7.11.1]
- 127430262: serine/threonine-protein kinase PAK 4-like isoform X1 [K05734; EC 2.7.11.1]
- 127409639: serine/threonine-protein kinase PAK 6-like [K05735; EC 2.7.11.1]
- 127410698: serine/threonine-protein kinase PAK 6-like [K05735; EC 2.7.11.1]
- 127416307: serine/threonine-protein kinase PAK 6-like isoform X1 [K05735; EC 2.7.11.1]
- 127455177: serine/threonine-protein kinase PAK 4-like [K05735; EC 2.7.11.1]
- 127409626: serine/threonine-protein kinase PAK 5-like isoform X1 [K05736; EC 2.7.11.1]
- pak5 (127415733): serine/threonine-protein kinase PAK 5 isoform X1 [K05736; EC 2.7.11.1]
- 127417260: 1-phosphatidylinositol 4,5-bisphosphate phosphodiesterase gamma-2-like isoform X1 [K05859; EC 3.1.4.11]
- plcg2 (127455887): 1-phosphatidylinositol 4,5-bisphosphate phosphodiesterase gamma-2 [K05859; EC 3.1.4.11]
- 127452900: SHC-transforming protein 1-like isoform X1 [K06279]
- 127453838: SHC-transforming protein 1-like isoform X1 [K06279]
- 127422653: tyrosine-protein kinase ABL1-like isoform X1 [K06619; EC 2.7.10.2]
- abl1 (127435472): tyrosine-protein kinase ABL1 isoform X1 [K06619; EC 2.7.10.2]
- 127436376: cyclin-dependent kinase inhibitor 1B-like [K06624]
- mtor (127424718): serine/threonine-protein kinase mTOR [K07203; EC 2.7.11.1]
- 127428661: eukaryotic translation initiation factor 4E-binding protein 2-like [K07205]
- 127431132: eukaryotic translation initiation factor 4E-binding protein 2-like [K07205]
- nck1a (127441505): cytoplasmic protein NCK1 [K07365]
- 127436201: GTPase KRas [K07827]
- 127437280: GTPase KRas [K07827]
- 127450507: GTPase KRas [K07827]
- 127451777: GTPase KRas [K07827]
- 127415059: GTPase NRas [K07828]
- 127423940: GTPase NRas [K07828]
- hbegfa (127417781): heparin-binding EGF-like growth factor a [K08523]
- 127446110: transforming growth factor, alpha [K08774]
- 127449132: transforming growth factor, alpha [K08774]
- araf (127428261): serine/threonine-protein kinase A-Raf [K08845; EC 2.7.11.1]
- 127436698: serine/threonine-protein kinase A-Raf-like [K08845; EC 2.7.11.1]
- abl2 (127414983): tyrosine-protein kinase ABL2 isoform X1 [K08887; EC 2.7.10.2]
- 127424466: tyrosine-protein kinase ABL2-like isoform X1 [K08887; EC 2.7.10.2]
- 127443886: GRB2-associated-binding protein 1-like isoform X1 [K09593]
- 127444835: GRB2-associated-binding protein 1-like isoform X1 [K09593]
- stat5b (127422911): signal transducer and activator of transcription 5B isoform X1 [K11224]
- 127450492: signal transducer and activator of transcription 5B-like [K11224]
- 127452374: signal transducer and activator of transcription 5B-like isoform X1 [K11224]
- 127438117: SHC-transforming protein 2-like isoform X1 [K17447]
- 127439285: SHC-transforming protein 2-like isoform X1 [K17447]
- 127429246: SHC-transforming protein 3-like [K17448]
- 127430834: SHC-transforming protein 3-like [K17448]
- prkcba (127443500): protein kinase C, beta a [K19662; EC 2.7.11.13]
- 127445425: protein kinase C beta type-like isoform X1 [K19662; EC 2.7.11.13]
- 127451031: protein kinase C beta type-like isoform X1 [K19662; EC 2.7.11.13]
- 127451229: protein kinase C beta type isoform X1 [K19662; EC 2.7.11.13]
- 127453517: protein kinase C alpha type-like [K19663; EC 2.7.11.13]
- 127453734: protein kinase C gamma type-like isoform X1 [K19663; EC 2.7.11.13]
- 127432511: E3 ubiquitin-protein ligase CBL-B-like isoform X1 [K22517; EC 2.3.2.27]
- 127433787: E3 ubiquitin-protein ligase CBL-B-like [K22517; EC 2.3.2.27]
